MapMan bin: Multi-process regulation > UPR (Unfolded Protein Response) signalling > IRE1-bZIP60 pathway > regulatory mediator (SVB)
Species: Musa acuminata
Database: MapMan bin assignment (PLAZA 5.0)
Identifier: 27.11.1.3
Parent bin: Multi-process regulation > UPR (Unfolded Protein Response) signalling > IRE1-bZIP60 pathway

Genes assigned to this bin (16):
Ma07_g27720 Ma09_g04130 Ma07_g27730 Ma07_g27750 Ma07_g27740 Ma01_g22000 Ma01_g23660 Ma10_g21570 Ma04_g14130 Ma10_g06660 Ma01_g21990 Ma04_g36930 Ma02_g21920 Ma03_g12470 Ma07_g13840 Ma03_g16900
